XMP biosynthesis via de novo pathway in Xylaria multiplex

Class: Purine metabolism. Proteins placed by automatic annotation (unreviewed entries).

Sub-pathway: XMP from IMP
Step 1 of 1: IMP dehydrogenase (EC 1.1.1.205). Genes: GQX73_g2568 (A0A7C8IU01)
  IMP + NAD(+) + H2O = XMP + NADH + H(+) [RHEA:11708]
